A KEGG organism pathway
Organism: Ehrlichia muris (Prokaryotes > Bacteria > Alphaproteobacteria > Ehrlichia)
Derived from the reference map by orthology, which does not show that the pathway is active here.

## Reactions
* [Dihydrolipoyllysine-residue succinyltransferase] S-glutaryldihydrolipoyllysine => Glutaryl-CoA. Glutaryl-CoA + Enzyme N6-(dihydrolipoyl)lysine <=> CoA + [Dihydrolipoyllysine-residue succinyltransferase] S-glutaryldihydrolipoyllysine (R02571, EC 2.3.1.61). Catalysed by 2-oxoglutarate dehydrogenase E2 component (dihydrolipoamide succinyltransferase): EMUR_04345.
* Enzyme N6-(dihydrolipoyl)lysine => Enzyme N6-(lipoyl)lysine. Enzyme N6-(dihydrolipoyl)lysine + NAD+ <=> Enzyme N6-(lipoyl)lysine + NADH + H+ (R07618, EC 1.8.1.4). Catalysed by dihydrolipoyl dehydrogenase: EMUR_00665, EMUR_02730.

This pathway is Lysine degradation - Ehrlichia muris.
KEGG pathway emr00310
Class: Metabolism > Amino acid metabolism
